# One carbon pool by folate - Streptococcus gwangjuensis
KEGG pathway sgw00670
Organism: Streptococcus gwangjuensis (Prokaryotes > Bacteria > Bacilli > Streptococcus)
Derived from the reference map by orthology, which does not show that the pathway is active here.
Class: Metabolism > Metabolism of cofactors and vitamins

[C1-unit interconversion, prokaryotes (module M00140, complete in this genome)]
(1) Tetrahydrofolate <=> 5,10-Methylenetetrahydrofolate. 5,10-Methylenetetrahydrofolate + Glycine + H2O <=> Tetrahydrofolate + L-Serine (R00945, EC 2.1.2.1). Catalysed by glycine hydroxymethyltransferase: D7D53_04500, D7D53_04545.
(2) 5,10-Methylenetetrahydrofolate <=> 5,10-Methenyltetrahydrofolate. 5,10-Methylenetetrahydrofolate + NADP+ <=> 5,10-Methenyltetrahydrofolate + NADPH (R01220, EC 1.5.1.5). Catalysed by methylenetetrahydrofolate dehydrogenase (NADP+) / methenyltetrahydrofolate cyclohydrolase: D7D53_05825.
(3) 5,10-Methenyltetrahydrofolate <=> 10-Formyltetrahydrofolate. 5,10-Methenyltetrahydrofolate + H2O <=> 10-Formyltetrahydrofolate + H+ (R01655, EC 3.5.4.9). Catalysed by methylenetetrahydrofolate dehydrogenase (NADP+) / methenyltetrahydrofolate cyclohydrolase: D7D53_05825.
(4) 10-Formyltetrahydrofolate <=> Tetrahydrofolate. Tetrahydrofolate + Formate + ATP <=> ADP + Orthophosphate + 10-Formyltetrahydrofolate (R00943, EC 6.3.4.3). Catalysed by formate--tetrahydrofolate ligase: D7D53_03805.

[Further reactions]
L-Methionine => S-Adenosyl-L-methionine. Orthophosphate + Diphosphate + S-Adenosyl-L-methionine <=> ATP + L-Methionine + H2O (R00177, EC 2.5.1.6). Catalysed by S-adenosylmethionine synthetase: D7D53_02335.
5,10-Methylenetetrahydrofolate <=> Dihydrofolate. dUMP + 5,10-Methylenetetrahydrofolate <=> Dihydrofolate + dTMP (R02101, EC 2.1.1.45). Catalysed by thymidylate synthase: D7D53_05555.
Dihydrofolate <=> Tetrahydrofolate. Tetrahydrofolate + NAD+ <=> Dihydrofolate + NADH + H+ (R00936, EC 1.5.1.3). Catalysed by dihydrofolate reductase: D7D53_05975.
Dihydrofolate <=> Tetrahydrofolate. Tetrahydrofolate + NADP+ <=> Dihydrofolate + NADPH + H+ (R00939, EC 1.5.1.3). Catalysed by dihydrofolate reductase: D7D53_05975.
5,10-Methylenetetrahydrofolate => 5-Methyltetrahydrofolate. 5-Methyltetrahydrofolate + NAD+ <=> 5,10-Methylenetetrahydrofolate + NADH + H+ (R07168, EC 1.5.1.54). Catalysed by methylenetetrahydrofolate reductase (NADH): metF (D7D53_01160).
Folinic acid => 5,10-Methenyltetrahydrofolate. ATP + Folinic acid + H+ <=> ADP + Orthophosphate + 5,10-Methenyltetrahydrofolate (R02301, EC 6.3.3.2). Catalysed by 5-formyltetrahydrofolate cyclo-ligase: D7D53_08110.
5,10-Methenyltetrahydrofolate => Tetrahydrofolate. 5'-Phosphoribosylglycinamide + 5,10-Methenyltetrahydrofolate + H2O <=> 5'-Phosphoribosyl-N-formylglycinamide + Tetrahydrofolate (R04326, EC 2.1.2.2). Catalysed by phosphoribosylglycinamide formyltransferase 1: purN (D7D53_08815).
10-Formyltetrahydrofolate <=> Tetrahydrofolate. 10-Formyltetrahydrofolate + 5'-Phosphoribosylglycinamide <=> Tetrahydrofolate + 5'-Phosphoribosyl-N-formylglycinamide (R04325, EC 2.1.2.2). Catalysed by phosphoribosylglycinamide formyltransferase 1: purN.
10-Formyltetrahydrofolate <=> Tetrahydrofolate. 10-Formyltetrahydrofolate + 1-(5'-Phosphoribosyl)-5-amino-4-imidazolecarboxamide <=> Tetrahydrofolate + 1-(5'-Phosphoribosyl)-5-formamido-4-imidazolecarboxamide (R04560, EC 2.1.2.3). Catalysed by phosphoribosylaminoimidazolecarboxamide formyltransferase / IMP cyclohydrolase: purH (D7D53_08805).
Folate => Tetrahydrofolate. Tetrahydrofolate + 2 NAD+ <=> Folate + 2 NADH + 2 H+ (R00937, EC 1.5.1.3). Catalysed by dihydrofolate reductase: D7D53_05975.
Folate => Tetrahydrofolate. Tetrahydrofolate + 2 NADP+ <=> Folate + 2 NADPH + 2 H+ (R00940, EC 1.5.1.3). Catalysed by dihydrofolate reductase: D7D53_05975.
Folate <=> Dihydrofolate. Dihydrofolate + NAD+ <=> Folate + NADH + H+ (R02235, EC 1.5.1.3). Catalysed by dihydrofolate reductase: D7D53_05975.
Folate <=> Dihydrofolate. Dihydrofolate + NADP+ <=> Folate + NADPH + H+ (R02236, EC 1.5.1.3). Catalysed by dihydrofolate reductase: D7D53_05975.

[Other genes on the map]
lpdA (D7D53_04180): dihydrolipoyl dehydrogenase [K00382; EC 1.8.1.4]

[Modules complete in this genome]
C1-unit interconversion, prokaryotes (M00140)
